# ORGLA01G0334300 targets

Organism: Oryza glaberrima
Source: PlantRegMap
Method: promoter motif matches that lie in conserved elements or pass the FunTFBS conservation filter

Targets with a functional binding site (FunTFBS) (150):
atpF, atpH, EPlOGLG00000001081, EPlOGLG00000001191, EPlOGLG00000002313, EPlOGLG00000002543, EPlOGLG00000002587, EPlOGLG00000004382, EPlOGLG00000004386, EPlOGLG00000006139, EPlOGLG00000006480, EPlOGLG00000006628, EPlOGLG00000006720, EPlOGLG00000007128, EPlOGLG00000008336, EPlOGLG00000009024, EPlOGLG00000009346, EPlOGLG00000010297, EPlOGLG00000012366, EPlOGLG00000013134, EPlOGLG00000013664, EPlOGLG00000014437, EPlOGLG00000015877, EPlOGLG00000016839, EPlOGLG00000017060,
EPlOGLG00000017433, EPlOGLG00000017738, EPlOGLG00000017987, EPlOGLG00000018148, EPlOGLG00000018225, EPlOGLG00000018246, EPlOGLG00000019299, EPlOGLG00000019314, EPlOGLG00000021099, EPlOGLG00000022409, EPlOGLG00000022454, EPlOGLG00000023430, EPlOGLG00000023649, EPlOGLG00000023983, EPlOGLG00000024023, EPlOGLG00000024810, EPlOGLG00000024915, EPlOGLG00000025056, EPlOGLG00000025091, EPlOGLG00000025253, EPlOGLG00000026008, EPlOGLG00000026421, EPlOGLG00000026721, EPlOGLG00000027809, EPlOGLG00000028575,
EPlOGLG00000028640, EPlOGLG00000028666, EPlOGLG00000029645, EPlOGLG00000030031, EPlOGLG00000030341, EPlOGLG00000030377, EPlOGLG00000030867, EPlOGLG00000030987, EPlOGLG00000032753, EPlOGLG00000033079, EPlOGLG00000033246, EPlOGLG00000033445, EPlOGLG00000034059, EPlOGLG00000034446, EPlOGLG00000035902, EPlOGLG00000036150, EPlOGLG00000036546, EPlOGLG00000037665, EPlOGLG00000037855, EPlOGLG00000039408, EPlOGLG00000039560, EPlOGLG00000039587, EPlOGLG00000039801, EPlOGLG00000040156, EPlOGLG00000040841,
EPlOGLG00000041056, EPlOGLG00000041163, ORGLA01G0102500, ORGLA01G0107800, ORGLA01G0166500, ORGLA01G0184700, ORGLA01G0191700, ORGLA01G0273400, ORGLA01G0283800, ORGLA01G0286700, ORGLA01G0308900, ORGLA01G0405800, ORGLA02G0068800, ORGLA02G0136900, ORGLA02G0147500, ORGLA02G0160600, ORGLA02G0215700, ORGLA02G0259300, ORGLA02G0275800, ORGLA02G0286800, ORGLA02G0323600, ORGLA02G0337200, ORGLA03G0002400, ORGLA03G0013700, ORGLA03G0015400,
ORGLA03G0055100, ORGLA03G0142300, ORGLA03G0143300, ORGLA03G0162500, ORGLA03G0188300, ORGLA03G0209900, ORGLA03G0219300, ORGLA03G0263600, ORGLA03G0342200, ORGLA03G0368200, ORGLA03G0372800, ORGLA04G0105500, ORGLA05G0129400, ORGLA05G0136700, ORGLA05G0167800, ORGLA05G0183400, ORGLA05G0205000, ORGLA05G0223100, ORGLA06G0039600, ORGLA06G0049700, ORGLA06G0118000, ORGLA06G0165600, ORGLA06G0199400, ORGLA06G0249600, ORGLA07G0010200,
ORGLA07G0016700, ORGLA07G0025500, ORGLA07G0047200, ORGLA07G0066900, ORGLA07G0075100, ORGLA07G0132300, ORGLA07G0142600, ORGLA07G0202700, ORGLA07G0228400, ORGLA08G0061200, ORGLA08G0095000, ORGLA09G0006700, ORGLA09G0171200, ORGLA10G0061700, ORGLA10G0066200, ORGLA10G0134500, ORGLA11G0005300, ORGLA11G0016700, ORGLA11G0110300, ORGLA12G0001400, ORGLA12G0049500, ORGLA12G0089000, ORGLA12G0099900, ORGLA12G0130900, petA

Targets with a motif in a conserved element (522):
atpF, atpH, EPlOGLG00000000007, EPlOGLG00000000008, EPlOGLG00000000014, EPlOGLG00000000015, EPlOGLG00000000016, EPlOGLG00000000017, EPlOGLG00000000028, EPlOGLG00000000029, EPlOGLG00000000035, EPlOGLG00000000057, EPlOGLG00000000059, EPlOGLG00000000060, EPlOGLG00000000079, EPlOGLG00000000081, EPlOGLG00000000120, EPlOGLG00000000123, EPlOGLG00000000129, EPlOGLG00000000130, EPlOGLG00000000144, EPlOGLG00000000150, EPlOGLG00000000151, EPlOGLG00000000156, EPlOGLG00000000157,
EPlOGLG00000000161, EPlOGLG00000000644, EPlOGLG00000001007, EPlOGLG00000001073, EPlOGLG00000001243, EPlOGLG00000001273, EPlOGLG00000001433, EPlOGLG00000001548, EPlOGLG00000001608, EPlOGLG00000001833, EPlOGLG00000002202, EPlOGLG00000002332, EPlOGLG00000002396, EPlOGLG00000002501, EPlOGLG00000002535, EPlOGLG00000002557, EPlOGLG00000002578, EPlOGLG00000002743, EPlOGLG00000002822, EPlOGLG00000002988, EPlOGLG00000003091, EPlOGLG00000003113, EPlOGLG00000003125, EPlOGLG00000003245, EPlOGLG00000003283,
EPlOGLG00000003688, EPlOGLG00000003754, EPlOGLG00000003770, EPlOGLG00000004289, EPlOGLG00000004437, EPlOGLG00000004820, EPlOGLG00000005022, EPlOGLG00000005110, EPlOGLG00000005241, EPlOGLG00000005296, EPlOGLG00000005381, EPlOGLG00000005534, EPlOGLG00000005572, EPlOGLG00000005816, EPlOGLG00000006027, EPlOGLG00000006080, EPlOGLG00000006207, EPlOGLG00000006238, EPlOGLG00000006389, EPlOGLG00000006606, EPlOGLG00000007379, EPlOGLG00000007932, EPlOGLG00000008116, EPlOGLG00000008349, EPlOGLG00000008359,
EPlOGLG00000008527, EPlOGLG00000008595, EPlOGLG00000008995, EPlOGLG00000009051, EPlOGLG00000009372, EPlOGLG00000009436, EPlOGLG00000009443, EPlOGLG00000009571, EPlOGLG00000009868, EPlOGLG00000009909, EPlOGLG00000010243, EPlOGLG00000010250, EPlOGLG00000011346, EPlOGLG00000011379, EPlOGLG00000011899, EPlOGLG00000011938, EPlOGLG00000011958, EPlOGLG00000012019, EPlOGLG00000012065, EPlOGLG00000012125, EPlOGLG00000012239, EPlOGLG00000012290, EPlOGLG00000012447, EPlOGLG00000012690, EPlOGLG00000012829,
EPlOGLG00000013161, EPlOGLG00000013377, EPlOGLG00000013693, EPlOGLG00000014245, EPlOGLG00000014499, EPlOGLG00000014832, EPlOGLG00000014846, EPlOGLG00000014990, EPlOGLG00000015613, EPlOGLG00000015718, EPlOGLG00000016195, EPlOGLG00000016243, EPlOGLG00000016339, EPlOGLG00000016601, EPlOGLG00000016622, EPlOGLG00000016633, EPlOGLG00000016703, EPlOGLG00000016805, EPlOGLG00000016888, EPlOGLG00000017159, EPlOGLG00000017444, EPlOGLG00000017891, EPlOGLG00000017999, EPlOGLG00000018125, EPlOGLG00000018393,
EPlOGLG00000018477, EPlOGLG00000018855, EPlOGLG00000018916, EPlOGLG00000018951, EPlOGLG00000019066, EPlOGLG00000019672, EPlOGLG00000019812, EPlOGLG00000019823, EPlOGLG00000020038, EPlOGLG00000020059, EPlOGLG00000020191, EPlOGLG00000020675, EPlOGLG00000020695, EPlOGLG00000020705, EPlOGLG00000020791, EPlOGLG00000021148, EPlOGLG00000021208, EPlOGLG00000021436, EPlOGLG00000021440, EPlOGLG00000021573, EPlOGLG00000021746, EPlOGLG00000021786, EPlOGLG00000021922, EPlOGLG00000022040, EPlOGLG00000022046,
EPlOGLG00000022101, EPlOGLG00000022233, EPlOGLG00000022470, EPlOGLG00000022506, EPlOGLG00000022519, EPlOGLG00000022801, EPlOGLG00000022849, EPlOGLG00000022915, EPlOGLG00000023036, EPlOGLG00000023509, EPlOGLG00000023973, EPlOGLG00000024024, EPlOGLG00000024031, EPlOGLG00000024215, EPlOGLG00000024577, EPlOGLG00000024760, EPlOGLG00000024789, EPlOGLG00000025065, EPlOGLG00000025245, EPlOGLG00000025331, EPlOGLG00000025343, EPlOGLG00000025423, EPlOGLG00000025482, EPlOGLG00000025706, EPlOGLG00000025797,
EPlOGLG00000026393, EPlOGLG00000026408, EPlOGLG00000026571, EPlOGLG00000026773, EPlOGLG00000026870, EPlOGLG00000026894, EPlOGLG00000026929, EPlOGLG00000027034, EPlOGLG00000027283, EPlOGLG00000027348, EPlOGLG00000027371, EPlOGLG00000027874, EPlOGLG00000027908, EPlOGLG00000028006, EPlOGLG00000028355, EPlOGLG00000028478, EPlOGLG00000028583, EPlOGLG00000028591, EPlOGLG00000029059, EPlOGLG00000029161, EPlOGLG00000029166, EPlOGLG00000029167, EPlOGLG00000029168, EPlOGLG00000029260, EPlOGLG00000029462,
EPlOGLG00000029983, EPlOGLG00000029999, EPlOGLG00000030197, EPlOGLG00000030268, EPlOGLG00000030392, EPlOGLG00000030628, EPlOGLG00000030691, EPlOGLG00000030692, EPlOGLG00000030694, EPlOGLG00000030696, EPlOGLG00000030713, EPlOGLG00000030715, EPlOGLG00000030753, EPlOGLG00000030754, EPlOGLG00000030756, EPlOGLG00000031013, EPlOGLG00000031196, EPlOGLG00000031366, EPlOGLG00000031398, EPlOGLG00000031425, EPlOGLG00000031461, EPlOGLG00000031471, EPlOGLG00000031773, EPlOGLG00000031779, EPlOGLG00000031880,
EPlOGLG00000031997, EPlOGLG00000032044, EPlOGLG00000032906, EPlOGLG00000033064, EPlOGLG00000033363, EPlOGLG00000033754, EPlOGLG00000035244, EPlOGLG00000035248, EPlOGLG00000035315, EPlOGLG00000035435, EPlOGLG00000035510, EPlOGLG00000035777, EPlOGLG00000035791, EPlOGLG00000035820, EPlOGLG00000035988, EPlOGLG00000036047, EPlOGLG00000036051, EPlOGLG00000036203, EPlOGLG00000036210, EPlOGLG00000036272, EPlOGLG00000036282, EPlOGLG00000036291, EPlOGLG00000036348, EPlOGLG00000036401, EPlOGLG00000036454,
EPlOGLG00000036484, EPlOGLG00000036552, EPlOGLG00000036806, EPlOGLG00000036903, EPlOGLG00000036940, EPlOGLG00000037383, EPlOGLG00000037464, EPlOGLG00000037564, EPlOGLG00000037637, EPlOGLG00000038179, EPlOGLG00000038585, EPlOGLG00000038727, EPlOGLG00000038735, EPlOGLG00000038739, EPlOGLG00000039474, EPlOGLG00000039508, EPlOGLG00000039515, EPlOGLG00000039540, EPlOGLG00000039893, EPlOGLG00000040076, EPlOGLG00000040103, EPlOGLG00000040219, EPlOGLG00000040235, EPlOGLG00000040422, EPlOGLG00000040721,
EPlOGLG00000041001, EPlOGLG00000041018, EPlOGLG00000041071, matK, ndhB, ndhI, ORGLA01G0002400, ORGLA01G0015400, ORGLA01G0037000, ORGLA01G0067800, ORGLA01G0089500, ORGLA01G0096400, ORGLA01G0104700, ORGLA01G0113400, ORGLA01G0114900, ORGLA01G0151700, ORGLA01G0183600, ORGLA01G0213400, ORGLA01G0215500, ORGLA01G0225300, ORGLA01G0251200, ORGLA01G0251300, ORGLA01G0297300, ORGLA01G0299000, ORGLA01G0323500,
ORGLA01G0342600, ORGLA01G0346500, ORGLA01G0350700, ORGLA01G0351000, ORGLA01G0355400, ORGLA01G0355500, ORGLA01G0363200, ORGLA01G0364400, ORGLA01G0383900, ORGLA01G0394100, ORGLA01G0400300, ORGLA01G0403300, ORGLA01G0409800, ORGLA02G0040500, ORGLA02G0050900, ORGLA02G0064300, ORGLA02G0084800, ORGLA02G0093000, ORGLA02G0117900, ORGLA02G0120100, ORGLA02G0158800, ORGLA02G0175800, ORGLA02G0176200, ORGLA02G0216700, ORGLA02G0229600,
ORGLA02G0242400, ORGLA02G0251400, ORGLA02G0255000, ORGLA02G0261800, ORGLA02G0265000, ORGLA02G0266600, ORGLA02G0269000, ORGLA02G0303000, ORGLA02G0335900, ORGLA02G0339200, ORGLA02G0339300, ORGLA02G0345700, ORGLA03G0007700, ORGLA03G0025700, ORGLA03G0033500, ORGLA03G0040900, ORGLA03G0041800, ORGLA03G0044000, ORGLA03G0052500, ORGLA03G0058700, ORGLA03G0061200, ORGLA03G0130400, ORGLA03G0143900, ORGLA03G0146300, ORGLA03G0146500,
ORGLA03G0171600, ORGLA03G0177100, ORGLA03G0196300, ORGLA03G0219400, ORGLA03G0221200, ORGLA03G0226300, ORGLA03G0255200, ORGLA03G0256800, ORGLA03G0274900, ORGLA03G0292200, ORGLA03G0315900, ORGLA03G0317200, ORGLA03G0318000, ORGLA03G0347800, ORGLA03G0385600, ORGLA03G0389500, ORGLA03G0390700, ORGLA03G0395500, ORGLA03G0395800, ORGLA03G0395900, ORGLA03G0399600, ORGLA03G0413300, ORGLA04G0008300, ORGLA04G0069500, ORGLA04G0083600,
ORGLA04G0086400, ORGLA04G0088200, ORGLA04G0121100, ORGLA04G0137000, ORGLA04G0138800, ORGLA04G0142800, ORGLA04G0146900, ORGLA04G0154000, ORGLA04G0169700, ORGLA04G0175100, ORGLA04G0188200, ORGLA04G0189500, ORGLA04G0202600, ORGLA04G0215000, ORGLA04G0229300, ORGLA04G0234200, ORGLA04G0234800, ORGLA04G0236000, ORGLA05G0015600, ORGLA05G0021600, ORGLA05G0032500, ORGLA05G0083400, ORGLA05G0091600, ORGLA05G0098200, ORGLA05G0120700,
ORGLA05G0146100, ORGLA05G0189900, ORGLA05G0190000, ORGLA05G0227400, ORGLA05G0229000, ORGLA05G0231300, ORGLA05G0231400, ORGLA05G0238600, ORGLA05G0243200, ORGLA06G0019600, ORGLA06G0026200, ORGLA06G0048100, ORGLA06G0058600, ORGLA06G0077700, ORGLA06G0095000, ORGLA06G0140000, ORGLA06G0142200, ORGLA06G0166500, ORGLA06G0228800, ORGLA06G0229900, ORGLA06G0239800, ORGLA06G0250600, ORGLA06G0262600, ORGLA06G0262700, ORGLA06G0268500,
ORGLA06G0269400, ORGLA06G0289000, ORGLA07G0004400, ORGLA07G0011100, ORGLA07G0016400, ORGLA07G0045700, ORGLA07G0094700, ORGLA07G0117700, ORGLA07G0133400, ORGLA07G0148400, ORGLA07G0166600, ORGLA07G0182400, ORGLA07G0184400, ORGLA07G0210300, ORGLA07G0252100, ORGLA07G0264400, ORGLA08G0006500, ORGLA08G0008700, ORGLA08G0009300, ORGLA08G0014100, ORGLA08G0022800, ORGLA08G0033300, ORGLA08G0037500, ORGLA08G0098600, ORGLA08G0111500,
ORGLA08G0152800, ORGLA08G0154500, ORGLA08G0159400, ORGLA08G0171100, ORGLA08G0185200, ORGLA08G0203500, ORGLA08G0205900, ORGLA08G0206800, ORGLA08G0220500, ORGLA08G0221200, ORGLA09G0004500, ORGLA09G0010500, ORGLA09G0036600, ORGLA09G0047400, ORGLA09G0055100, ORGLA09G0055200, ORGLA09G0055300, ORGLA09G0069400, ORGLA09G0084900, ORGLA09G0095900, ORGLA09G0098000, ORGLA09G0102600, ORGLA09G0128400, ORGLA09G0131500, ORGLA09G0131800,
ORGLA09G0169300, ORGLA09G0177200, ORGLA10G0016100, ORGLA10G0055700, ORGLA10G0062300, ORGLA10G0085000, ORGLA10G0112800, ORGLA10G0123400, ORGLA10G0124300, ORGLA10G0124800, ORGLA10G0125900, ORGLA10G0128600, ORGLA10G0144100, ORGLA10G0146500, ORGLA10G0147100, ORGLA10G0153900, ORGLA11G0017000, ORGLA11G0024600, ORGLA11G0024700, ORGLA11G0027700, ORGLA11G0042300, ORGLA11G0045200, ORGLA11G0045300, ORGLA11G0160700, ORGLA11G0174900,
ORGLA11G0191600, ORGLA11G0195100, ORGLA11G0195200, ORGLA11G0197100, ORGLA11G0201600, ORGLA11G0219800, ORGLA12G0002900, ORGLA12G0012300, ORGLA12G0070200, ORGLA12G0080400, ORGLA12G0086700, ORGLA12G0115600, ORGLA12G0125000, ORGLA12G0134200, ORGLA12G0165000, ORGLA12G0178000, petA, petB, rpl22, rpl33, rps18, rps2
